Organism: Gossypium hirsutum
Source: MapMan bin assignment (PLAZA 5.0)

Genes assigned to this bin (4):
Gohir.A11G063400, Gohir.D04G073600, Gohir.D11G067700, Gohir.A05G334700

MapMan bin: Solute transport > primary active transport > V-type ATPase complex > peripheral V1 subcomplex > subunit C
Identifier: 24.1.1.2.3
Parent bin: Solute transport > primary active transport > V-type ATPase complex > peripheral V1 subcomplex
